A KEGG organism pathway
Organism: Vibrio ostreae (Prokaryotes > Bacteria > other Gammaproteobacteria > Vibrio)
Derived from the reference map by orthology, which does not show that the pathway is active here.
Only part of this genome's gene assignments is listed here.

Reactions
* 4-Maleylacetoacetate <=> 4-Fumarylacetoacetate (R03181, EC 5.2.1.2). Catalysed by maleylacetoacetate isomerase: maiA (KNV97_10655).

The pathway described above: Styrene degradation - Vibrio ostreae
KEGG pathway vos00643
Class: Metabolism > Xenobiotics biodegradation and metabolism
